Organism: Fraxinus excelsior (European ash)

Inferred computationally, by protein orthology, from the curated rice pathway; names of forms and residue numbers follow that pathway's proteins.

Steps (the source gives no order; links and order are inferred where one step's product is used by another):

(1) Expression of PhyB under long day photoperiod
Outputs: Homologues of PfrB
Compartment: nucleoplasm
Positive regulators: Long day Photoperiod
Where:
  Homologues of PfrB = any of FRAEX38873_v2_000388990, FRAEX38873_v2_000012600
Followed by: step 2, step 4

(2) Expression of Hd1 under long day photoperiod
Outputs: Homologues of Hd1
Compartment: nucleoplasm
Positive regulators: phospho-FRAEX38873_v2_000121340
Negative regulators: Homologues of PfrB | HDR1:OSK4 | Homologues of COP1 | Hd1:Ghd7
Where:
  Homologues of Hd1 = any of FRAEX38873_v2_000017610, FRAEX38873_v2_000329920
  HDR1:OSK4 = complex of Ghost homologue of HDR1, Homologues of OSK4
  Homologues of OSK4 = any of FRAEX38873_v2_000022960, FRAEX38873_v2_000348850, FRAEX38873_v2_000209630, FRAEX38873_v2_000400060
  Homologues of COP1 = any of FRAEX38873_v2_000335890, FRAEX38873_v2_000267070, FRAEX38873_v2_000214650
  phospho-FRAEX38873_v2_000121340: with phosphorylated residue
  Hd1:Ghd7 = complex of Ghost homologue of Ghd7, Homologues of Hd1
Followed by: step 3

(3) Formation of OsHAPL1:DTH8:Hd1 regulatory complex
Equation: Homologues of Ghd8 + Homologues of Hd1 + FRAEX38873_v2_000238320 → OsHAPL1:DTH8:Hd1
Compartment: nucleoplasm
Where:
  Homologues of Ghd8 = any of FRAEX38873_v2_000349450, FRAEX38873_v2_000272610
  OsHAPL1:DTH8:Hd1 = complex of Homologues of Ghd8, Homologues of Hd1, FRAEX38873_v2_000238320

(4) Expression of COL13
Outputs: Homologues of COL13
Compartment: nucleoplasm
Positive regulators: Homologues of PfrB
Where:
  Homologues of COL13 = any of FRAEX38873_v2_000385660, FRAEX38873_v2_000104390

(5) Expression of IDS1
Outputs: Homologues of IDS1
Compartment: nucleoplasm
Negative regulators: Homologues of HDT701
Where:
  Homologues of IDS1 = any of FRAEX38873_v2_000121370, FRAEX38873_v2_000059700, FRAEX38873_v2_000039270
  Homologues of HDT701 = any of FRAEX38873_v2_000158310, FRAEX38873_v2_000223760, FRAEX38873_v2_000223770, FRAEX38873_v2_000187950

(6) Formation of EMF2B and VIL2 complex
Equation: Homologues of EMF2B + Homologues of VIL2 → EMF2B:VIL2
Compartment: nucleoplasm
Where:
  Homologues of EMF2B = any of FRAEX38873_v2_000128640, FRAEX38873_v2_000248360
  Homologues of VIL2 = any of FRAEX38873_v2_000184870, FRAEX38873_v2_000028950
  EMF2B:VIL2 = complex of Homologues of EMF2B, Homologues of VIL2

(7) Formation of Ehd1 and TRX1 complex
Equation: FRAEX38873_v2_000220670 + FRAEX38873_v2_000313780 → Ehd3:Trx1
Compartment: nucleoplasm
Where:
  Ehd3:Trx1 = complex of FRAEX38873_v2_000220670, FRAEX38873_v2_000313780

Participating genes (30): FRAEX38873_v2_000012600, FRAEX38873_v2_000017610, FRAEX38873_v2_000022960, FRAEX38873_v2_000028950, FRAEX38873_v2_000039270, FRAEX38873_v2_000059700, FRAEX38873_v2_000104390, FRAEX38873_v2_000121340, FRAEX38873_v2_000121370, FRAEX38873_v2_000128640, FRAEX38873_v2_000158310, FRAEX38873_v2_000184870, FRAEX38873_v2_000187950, FRAEX38873_v2_000209630, FRAEX38873_v2_000214650, FRAEX38873_v2_000220670, FRAEX38873_v2_000223760, FRAEX38873_v2_000223770, FRAEX38873_v2_000238320, FRAEX38873_v2_000248360, FRAEX38873_v2_000267070, FRAEX38873_v2_000272610, FRAEX38873_v2_000313780, FRAEX38873_v2_000329920, FRAEX38873_v2_000335890, FRAEX38873_v2_000348850, FRAEX38873_v2_000349450, FRAEX38873_v2_000385660, FRAEX38873_v2_000388990, FRAEX38873_v2_000400060

Pathway: Long day regulated expression of florigens
Plant Reactome R-FEX-8934036; GO: inflorescence development (GO:0010229)

Parent pathway: Inflorescence development